Chorismate biosynthesis in Allobosea caraganae

Class: Metabolic intermediate biosynthesis. Proteins placed by automatic annotation (unreviewed entries).

Sub-pathway: chorismate from D-erythrose 4-phosphate and phosphoenolpyruvate
Step 2 of 7: 3-dehydroquinate synthase (EC 4.2.3.4). Genes: aroB (DWE98_18945, A0A370L2R3)
  7-phospho-2-dehydro-3-deoxy-D-arabino-heptonate = 3-dehydroquinate + phosphate [RHEA:21968]
Step 3 of 7: 3-dehydroquinate dehydratase (EC 4.2.1.10). Genes: aroQ (DWE98_21670, A0A370L1C6), aroQ (DWE98_12545, A0A370L5W7)
  3-dehydroquinate = 3-dehydroshikimate + H2O [RHEA:21096]
Step 4 of 7: shikimate dehydrogenase (NADP(+)) (EC 1.1.1.25). Genes: aroE (DWE98_23700, A0A370KZU6), aroE (DWE98_13455, A0A370L6B4)
  shikimate + NADP(+) = 3-dehydroshikimate + NADPH + H(+) [RHEA:17737]
Step 5 of 7: shikimate kinase (EC 2.7.1.71). Genes: aroK (DWE98_18940, A0A370L2P5)
  shikimate + ATP = 3-phosphoshikimate + ADP + H(+) [RHEA:13121]
Step 6 of 7: 3-phosphoshikimate 1-carboxyvinyltransferase (EC 2.5.1.19). Genes: aroA (DWE98_07575, A0A370L8I1), aroA (DWE98_03830, A0A370LCM4)
  3-phosphoshikimate + phosphoenolpyruvate = 5-O-(1-carboxyvinyl)-3-phosphoshikimate + phosphate [RHEA:21256]
Step 7 of 7: chorismate synthase (EC 4.2.3.5). Genes: aroC (DWE98_26630, A0A370KYP2)
  5-O-(1-carboxyvinyl)-3-phosphoshikimate = chorismate + phosphate [RHEA:21020]
